Lipid metabolism > lipid degradation > glycerol metabolism
Beta vulgaris, MapMan bin assignment (PLAZA 5.0)

Identifier: 5.7.4
Parent bin: Lipid metabolism > lipid degradation
Child terms with annotated genes: Lipid metabolism > lipid degradation > glycerol metabolism > glycerol-3-phosphatase (1); Lipid metabolism > lipid degradation > glycerol metabolism > glycerol kinase (1); Lipid metabolism > lipid degradation > glycerol metabolism > NAD-dependent glycerol-3-phosphate dehydrogenase (2); Lipid metabolism > lipid degradation > glycerol metabolism > FAD-dependent glycerol-3-phosphate dehydrogenase (1)

Lipid metabolism > lipid degradation > glycerol metabolism > glycerol-3-phosphatase (1):
EL10Ac8g18284

Lipid metabolism > lipid degradation > glycerol metabolism > glycerol kinase (1):
EL10Ac9g21895

Lipid metabolism > lipid degradation > glycerol metabolism > NAD-dependent glycerol-3-phosphate dehydrogenase (2):
EL10Ac3g07136, EL10Ac9g20983

Lipid metabolism > lipid degradation > glycerol metabolism > FAD-dependent glycerol-3-phosphate dehydrogenase (1):
EL10Ac1g02015
